Phosphatidylglycerol biosynthesis in Pasteurella dagmatis ATCC 43325

Class: Phospholipid metabolism. Proteins placed by automatic annotation (unreviewed entries).

Sub-pathway: phosphatidylglycerol from CDP-diacylglycerol
Step 2 of 2: phosphatidylglycerophosphatase (EC 3.1.3.27). Genes: pgpA (HMPREF0621_1239, C9PQP6)
  a 1,2-diacyl-sn-glycero-3-phospho-(1'-sn-glycero-3'-phosphate) + H2O = a 1,2-diacyl-sn-glycero-3-phospho-(1'-sn-glycerol) + phosphate [RHEA:33751]
